Organism: Priestia aryabhattai K13, genome GCF_002688605.1 (Bacilli); 5 of 27 orthologous groups of one pathway present.

- GspE, Type II secretion system/type IV pilus assembly ATPase GspE/PulE/PilB (COG2804): CR091_RS21965 (WP_028411611.1, 350 aa)
- GspF, Type II secretion system/type IV pilus membrane platform protein GspF/PulF/PilC (COG1459): CR091_RS21960 (WP_033579696.1, 348 aa)
- GspO, Type II secretion system/type IV prepilin peptidase GspO/PulO/PilD (COG1989): CR091_RS22845 (WP_099331310.1, 251 aa)
- GspO, Type II secretion system/type IV prepilin peptidase GspO/PulO/PilD (COG2165): CR091_RS21945 (WP_098112946.1, 112 aa), CR091_RS21950 (WP_016765559.1, 145 aa)
- PilF, Type IV pilus assembly pilotin PilF, contains TPR repeats (COG3063): CR091_RS07280 (WP_099000097.1, 1401 aa)
Not found in this genome: EpsS (COG6003), FimT (COG4970), GspC (COG3031), GspD (COG1450), GspL (COG4972), GspM (COG3166), GspN (COG6001), GspS (COG6002), ComE (COG4796), PulJ (COG4795), PilO (COG3167), FimV (COG3170), PilA (COG4969), PilE (COG4968), PilJ (COG6004), PilT (COG2805), PilV (COG4967), PilW (COG4966), PilX (COG4726), PilY1 (COG3419), PilX2 (COG6006), PilY2 (COG6005)

Pathway or system: Type II secretion/Type IV pili.
